1,4-dihydroxy-2-naphthoate biosynthesis in Natrialba chahannaoensis JCM 10990

Class: Quinol/quinone metabolism. Proteins placed by automatic annotation (unreviewed entries).

Sub-pathway: 1,4-dihydroxy-2-naphthoate from chorismate
Step 2 of 7: 2-succinyl-5-enolpyruvyl-6-hydroxy-3-cyclohexene-1-carboxylic-acid synthase (EC 2.2.1.9). Genes: menD (C482_11006, M0AKM8)
  isochorismate + 2-oxoglutarate + H(+) = 5-enolpyruvoyl-6-hydroxy-2-succinyl-cyclohex-3-ene-1-carboxylate + CO2 [RHEA:25593]
Step 4 of 7: o-succinylbenzoate synthase (EC 4.2.1.113). Genes: menC (C482_10956, M0AKM0)
  (1R,6R)-6-hydroxy-2-succinyl-cyclohexa-2,4-diene-1-carboxylate = 2-succinylbenzoate + H2O [RHEA:10196]
Step 6 of 7: 1,4-dihydroxy-2-naphthoyl-CoA synthase (EC 4.1.3.36). Genes: menB (C482_10986, M0AK68)
  2-succinylbenzoyl-CoA + H(+) = 1,4-dihydroxy-2-naphthoyl-CoA + H2O [RHEA:26562]
